A KEGG organism pathway
Organism: Frondihabitans sucicola (Prokaryotes > Bacteria > Actinomycetota > Frondihabitans)
The steps and any description are KEGG's general ones. This genome's genes are matched to them by orthology.

Reactions:
* L-Tyrosine <=> 3-(4-Hydroxyphenyl)pyruvate. L-Tyrosine + 2-Oxoglutarate <=> 3-(4-Hydroxyphenyl)pyruvate + L-Glutamate (R00734, EC 2.6.1.1, 2.6.1.9). Catalysed by aspartate aminotransferase: GCM10025867_39560; histidinol-phosphate aminotransferase: pat (GCM10025867_06140), hisC (GCM10025867_24180).
* Prephenate => 3-(4-Hydroxyphenyl)pyruvate. Prephenate + NAD+ <=> 3-(4-Hydroxyphenyl)pyruvate + CO2 + NADH + H+ (R01728, EC 1.3.1.12). Catalysed by prephenate dehydrogenase: GCM10025867_24580.

This pathway is Novobiocin biosynthesis - Frondihabitans sucicola.
KEGG pathway fsb00401
Class: Metabolism > Biosynthesis of other secondary metabolites
